Organism: Prauserella flavalba. Proteins placed by automatic annotation (unreviewed entries).

Member: glycine hydroxymethyltransferase (EC 2.1.2.1). Genes: glyA (BA062_30865, A0A318LFA0), glyA (BA062_36760, A0A318LGK1)
  (6R)-5,10-methylene-5,6,7,8-tetrahydrofolate + glycine + H2O = (6S)-5,6,7,8-tetrahydrofolate + L-serine [RHEA:15481]
Member: methylenetetrahydrofolate reductase (NADH) (EC 1.5.1.54); methylenetetrahydrofolate reductase [NAD(P)H] (EC 1.5.1.20). Genes: BA062_23460 (A0A318LUX8), BA062_22410 (A0A318M575)
  (6S)-5-methyl-5,6,7,8-tetrahydrofolate + NAD(+) = (6R)-5,10-methylene-5,6,7,8-tetrahydrofolate + NADH + H(+) [RHEA:19821]
Member: methylenetetrahydrofolate dehydrogenase (NADP(+)) (EC 1.5.1.5); methenyltetrahydrofolate cyclohydrolase (EC 3.5.4.9). Genes: folD (BA062_05525, A0A318LTJ9)
  (6R)-5,10-methylene-5,6,7,8-tetrahydrofolate + NADP(+) = (6R)-5,10-methenyltetrahydrofolate + NADPH [RHEA:22812]
  (6R)-5,10-methenyltetrahydrofolate + H2O = (6R)-10-formyltetrahydrofolate + H(+) [RHEA:23700]

Pathway: tetrahydrofolate interconversion (one-carbon metabolism) in Prauserella flavalba.
